Dilated cardiomyopathy - Physeter macrocephalus (sperm whale)
KEGG pathway pcad05414
Organism: Physeter macrocephalus (sperm whale) (Eukaryotes > Animals > Mammals > Artiodactyla)
Projected from a reference pathway through KEGG orthologs, so not all of it need apply to this organism.
Class: Human Diseases > Cardiovascular disease

[Interactions and regulation (reference wiring, genes placed by orthology)]
LAMA2/LAMA1 binds DAG1.
DAG1 binds DAG1.
DAG1 binds the complex of SGCD + SGCG/SGCZ + SGCB + SGCA/SGCE.
The complex of ITGA1 group (ITGA1, ITGA2, ITGA2B, ITGA3, ITGA4, ITGA5, ITGA6, ITGA7, ITGA8, ITGA9, ITGA10, ITGA11, ITGAV) + ITGB1 group (ITGB1, ITGB3, ITGB4, ITGB5, ITGB6, ITGB7, ITGB8) binds ACTG1/102988905 [ACTB_G1]/112063645 [ACTB_G1].
SSPN binds the complex of SGCD + SGCG/SGCZ + SGCB + SGCA/SGCE.
CAV3/112064949 [CAV3] binds NOS1.
NOS1 binds the complex of SNTA1/SNTB2/SNTB1 + DTNA.
ADRB1 activates GNAS/102987258 [GNAS]/102988341 [GNAS].
GNAS/102987258 [GNAS]/102988341 [GNAS] activates ADCY1 group (ADCY1, ADCY2, ADCY3, ADCY4, ADCY5, ADCY6, ADCY7, ADCY8, ADCY9).
ADCY1 group activates 3',5'-Cyclic AMP.
3',5'-Cyclic AMP activates PRKACB/PRKACA.
PRKACB/PRKACA activates CACNA1C group (CACNA1C, CACNA1D, CACNA1F, CACNA1S, CACNB1, CACNB2, CACNB3, CACNB4, CACNA2D1, CACNA2D3, CACNA2D4, CACNG1, CACNG2, CACNG3, CACNG4, CACNG5, CACNG6, CACNG7, CACNG8, 102993151 [CACNA2D2]) and RYR2 by phosphorylation.
PRKACB/PRKACA inhibits PLN by phosphorylation.
PLN inhibits ATP2A2/ATP2A1/102987197 [ATP2A].
TNNC1 binds TNNI3 and TNNT2.
TNNT2 binds TNNI3 and TPM1 group (TPM1, TPM2, TPM3, TPM4, 102975708 [TPM2]).
TNNI3 binds ACTC1.
ACTC1 binds TPM1 group and MYH6/102978583 [MYH6_7]/114487067 [MYH6_7].
MYH6/102978583 [MYH6_7]/114487067 [MYH6_7] binds MYL3 and MYL2.
102974892 [MYBPC3]/114487947 [MYBPC3] binds MYH6/102978583 [MYH6_7]/114487067 [MYH6_7].

[Genes]
TNF (102983069): tumor necrosis factor [K03156]
ADRB1 (112064233): beta-1 adrenergic receptor [K04141]
PRKACB (102981091): cAMP-dependent protein kinase catalytic subunit beta isoform X1 [K04345; EC 2.7.11.11]
PRKACA (102995361): cAMP-dependent protein kinase catalytic subunit alpha isoform X1 [K04345; EC 2.7.11.11]
102987258: guanine nucleotide-binding protein G(s) subunit alpha [K04632]
102988341: guanine nucleotide-binding protein G(s) subunit alpha [K04632]
GNAS (102993267): guanine nucleotide-binding protein G(s) subunit alpha isoform X2 [K04632]
CACNA1C (102989784): voltage-dependent L-type calcium channel subunit alpha-1C isoform X1 [K04850]
CACNA1D (102976068): voltage-dependent L-type calcium channel subunit alpha-1D isoform X1 [K04851]
CACNA1F (102992313): voltage-dependent L-type calcium channel subunit alpha-1F isoform X1 [K04853]
CACNA1S (102987099): voltage-dependent L-type calcium channel subunit alpha-1S isoform X10 [K04857]
CACNA2D1 (102988187): voltage-dependent calcium channel subunit alpha-2/delta-1 isoform X6 [K04858]
102993151: voltage-dependent calcium channel alpha-2/delta-2 [K04859]
CACNA2D3 (102981182): voltage-dependent calcium channel subunit alpha-2/delta-3 [K04860]
CACNA2D4 (102989228): voltage-dependent calcium channel subunit alpha-2/delta-4 [K04861]
CACNB1 (102995288): voltage-dependent L-type calcium channel subunit beta-1 isoform X1 [K04862]
CACNB2 (102978810): voltage-dependent L-type calcium channel subunit beta-2 isoform X2 [K04863]
CACNB3 (102985520): voltage-dependent L-type calcium channel subunit beta-3 isoform X1 [K04864]
CACNB4 (102977440): voltage-dependent L-type calcium channel subunit beta-4 isoform X2 [K04865]
CACNG1 (102974321): voltage-dependent calcium channel gamma-1 subunit isoform X2 [K04866]
CACNG2 (102983140): voltage-dependent calcium channel gamma-2 subunit [K04867]
CACNG3 (102974079): voltage-dependent calcium channel gamma-3 subunit [K04868]
CACNG4 (102974606): voltage-dependent calcium channel gamma-4 subunit [K04869]
CACNG5 (102973556): voltage-dependent calcium channel gamma-5 subunit [K04870]
CACNG6 (102982900): voltage-dependent calcium channel gamma-6 subunit [K04871]
CACNG7 (102983558): voltage-dependent calcium channel gamma-7 subunit [K04872]
CACNG8 (102986375): voltage-dependent calcium channel gamma-8 subunit [K04873]
RYR2 (102974889): ryanodine receptor 2 [K04962]
IGF1 (102990550): insulin-like growth factor I isoform X1 [K05459]
LAMA2 (102981656): laminin subunit alpha-2 [K05637]
LAMA1 (102992685): laminin subunit alpha-1 [K05637]
ACTG1 (102988048): actin, cytoplasmic 2 [K05692]
102988905: actin, cytoplasmic 1 [K05692]
112063645: actin, cytoplasmic 1 isoform X2 [K05692]
ITGB1 (102984702): integrin beta-1 isoform X2 [K05719]
SLC8A2 (102977412): sodium/calcium exchanger 2 [K05849]
SLC8A1 (102983208): sodium/calcium exchanger 1 isoform X4 [K05849]
114483958: sodium/calcium exchanger 3 [K05849]
PLN (102983755): cardiac phospholamban [K05852]
ATP2A2 (102985121): sarcoplasmic/endoplasmic reticulum calcium ATPase 2 isoform X1 [K05853; EC 7.2.2.10]
102987197: sarcoplasmic/endoplasmic reticulum calcium ATPase 3 [K05853; EC 7.2.2.10]
ATP2A1 (102987672): sarcoplasmic/endoplasmic reticulum calcium ATPase 1 isoform X1 [K05853; EC 7.2.2.10]
TNNC1 (102985457): troponin C, slow skeletal and cardiac muscles [K05865]
DAG1 (102980567): dystroglycan 1 isoform X1 [K06265]
ITGA2B (102994051): integrin alpha-IIb isoform X5 [K06476]
ITGA1 (102976588): integrin alpha-1 isoform X1 [K06480]
ITGA2 (102977795): integrin alpha-2 [K06481]
ITGA3 (102982420): integrin alpha-3 isoform X2 [K06482]
ITGA4 (102977938): integrin alpha-4 [K06483]
ITGA5 (102983046): integrin alpha-5 [K06484]
ITGA6 (102993444): integrin alpha-6 isoform X2 [K06485]
ITGAV (102980851): integrin alpha-V [K06487]
ITGB3 (102988740): integrin beta-3 isoform X2 [K06493]
ITGB4 (102985278): integrin beta-4 isoform X3 [K06525]
ITGA7 (102980052): integrin alpha-7 isoform X6 [K06583]
ITGA8 (102990518): integrin alpha-8 isoform X1 [K06584]
ITGA9 (102978662): integrin alpha-9 isoform X1 [K06585]
ITGA10 (102983262): LOW QUALITY PROTEIN: integrin alpha-10 [K06586]
ITGA11 (102994576): integrin alpha-11 isoform X1 [K06587]
ITGB5 (102995205): integrin beta-5 [K06588]
ITGB6 (102992382): integrin beta-6 isoform X1 [K06589]
ITGB7 (102976793): integrin beta-7 [K06590]
ITGB8 (102982672): integrin beta-8 [K06591]
DES (102980525): desmin isoform X1 [K07610]
ADCY1 (102981199): adenylate cyclase type 1 [K08041; EC 4.6.1.1]
ADCY2 (102991224): adenylate cyclase type 2 [K08042; EC 4.6.1.1]
ADCY3 (102989136): adenylate cyclase type 3 isoform X3 [K08043; EC 4.6.1.1]
ADCY4 (102985820): adenylate cyclase type 4 isoform X1 [K08044; EC 4.6.1.1]
ADCY5 (102983319): adenylate cyclase type 5 [K08045; EC 4.6.1.1]
ADCY6 (102986152): adenylate cyclase type 6 isoform X1 [K08046; EC 4.6.1.1]
ADCY7 (102985075): adenylate cyclase type 7 isoform X4 [K08047; EC 4.6.1.1]
ADCY8 (102975211): adenylate cyclase type 8 [K08048; EC 4.6.1.1]
ADCY9 (102995803): adenylate cyclase type 9 [K08049; EC 4.6.1.1]
TPM3 (102987698): tropomyosin alpha-3 chain isoform X4 [K09290]
AGT (102991481): angiotensinogen [K09821]
MYL2 (102983557): myosin regulatory light chain 2, ventricular/cardiac muscle isoform [K10351]
TPM1 (102986180): tropomyosin alpha-1 chain isoform X2 [K10373]
102975708: tropomyosin 2 [K10374]
TPM2 (102988158): tropomyosin beta chain isoform X2 [K10374]
TPM4 (102992634): tropomyosin alpha-4 chain isoform X1 [K10375]
TNNI3 (102986127): troponin I, cardiac muscle isoform X2 [K12044]
TNNT2 (102987963): troponin T, cardiac muscle isoform X1 [K12045]
ACTC1 (102996486): actin, alpha cardiac muscle 1 [K12314]
SGCD (102996913): delta-sarcoglycan [K12563]
SGCG (102979408): gamma-sarcoglycan [K12564]
SGCA (102983909): alpha-sarcoglycan isoform X3 [K12565]
SGCB (102991280): beta-sarcoglycan [K12566]
TTN (102978588): titin [K12567; EC 2.7.11.1]
102974892: myosin-binding protein C, cardiac-type [K12568]
114487947: myosin-binding protein C, cardiac-type [K12568]
EMD (102988035): emerin isoform X1 [K12569]
LMNA (102977546): lamin isoform X1 [K12641]
MYL3 (102978650): myosin light chain 3 [K12749]
CAV3 (102991626): caveolin-3 [K12959]
112064949: caveolin-3-like [K12959]
NOS1 (102991967): nitric oxide synthase, brain [K13240; EC 1.14.13.39]
TGFB1 (102975643): transforming growth factor beta-1 proprotein isoform X1 [K13375]
TGFB2 (102993033): transforming growth factor beta-2 proprotein isoform X1 [K13376]
TGFB3 (102977345): transforming growth factor beta-3 proprotein [K13377]
102978583: myosin heavy chain 6/7 [K17751]
MYH6 (102979950): myosin-6 isoform X1 [K17751]
114487067: myosin heavy chain 6/7 [K17751]
SSPN (102984550): sarcospan [K22194]
SNTA1 (102985009): alpha-1-syntrophin isoform X2 [K24063]
SNTB2 (102976520): beta-2-syntrophin [K24064]
SNTB1 (102978365): beta-1-syntrophin [K24064]
DTNA (102992322): dystrobrevin alpha isoform X10 [K26998]
SGCE (102973442): epsilon-sarcoglycan isoform X1 [K27061]
SGCZ (102978603): zeta-sarcoglycan isoform X1 [K27062]
